Na+-translocating Fd:NADH oxidoreductase in Pseudothauera hydrothermalis GD-2

Genome GCF_003345255.1 (Betaproteobacteria); 6 of 6 orthologous groups present.

- RnfA, Na+-translocating ferredoxin:NAD+ oxidoreductase RNF, RnfA subunit (COG4657; EC 7.2.1.2): DIE29_RS05920 (WP_102041969.1, 194 aa), DIE29_RS08050 (WP_102041582.1, 193 aa)
- RnfB, Na+-translocating ferredoxin:NAD+ oxidoreductase RNF, RnfB subunit (COG2878; EC 7.2.1.2): DIE29_RS05915 (WP_102041970.1, 183 aa), DIE29_RS08055 (WP_102043169.1, 191 aa)
- RnfC, Na+-translocating ferredoxin:NAD+ oxidoreductase  RNF, RnfC subunit (COG4656; EC 7.2.1.2): DIE29_RS05910 (WP_102041971.1, 571 aa), DIE29_RS08060 (WP_102041581.1, 510 aa)
- RnfD, Na+-translocating ferredoxin:NAD+ oxidoreductase  RNF, RnfD subunit (COG4658; EC 7.2.1.2): DIE29_RS05905 (WP_102041972.1, 335 aa), DIE29_RS08065 (WP_108080017.1, 351 aa)
- RnfE, Na+-translocating ferredoxin:NAD+ oxidoreductase  RNF, RnfE subunit (COG4660; EC 7.2.1.2): DIE29_RS05895 (WP_102043214.1, 237 aa), DIE29_RS08075 (WP_205409817.1, 223 aa)
- RnfG, Na+-translocating ferredoxin:NAD+ oxidoreductase RNF, RnfG subunit (COG4659; EC 7.2.1.2): DIE29_RS05900 (WP_102041973.1, 224 aa), DIE29_RS08070 (WP_102041579.1, 225 aa)
